Betaine biosynthesis via choline pathway in Owenia fusiformis

Class: Amine and polyamine biosynthesis. Proteins placed by automatic annotation (unreviewed entries).

Sub-pathway: betaine aldehyde from choline (cytochrome c reductase route)
Step 1 of 1: choline dehydrogenase (EC 1.1.99.1). Genes: OFUS_LOCUS6086 (A0A8J1TTC4)
  choline + A = betaine aldehyde + AH2 [RHEA:17433]

Sub-pathway: betaine aldehyde from choline (monooxygenase route)
Step 1 of 1: choline monooxygenase (EC 1.14.15.7). Genes: OFUS_LOCUS10214 (A0A8J1XGU7)
  choline + 2 reduced [2Fe-2S]-[ferredoxin] + O2 + 2 H(+) = betaine aldehyde hydrate + 2 oxidized [2Fe-2S]-[ferredoxin] + H2O [RHEA:17769]
